# DNA damage response > interstrand crosslink (ICL) repair > dsDNA helicase (FANCJ)

Organism: Chenopodium quinoa
Source: MapMan bin assignment (MapMan store resource 546)

Genes assigned to this bin (2):
- aur62035135-ra
- aur62042904-ra

Identifier: 14.8.2
Parent bin: DNA damage response > interstrand crosslink (ICL) repair
